Murein Biosynthesis in Actinotignum schaalii CCUG 27420
Subsystem of EMBL GEMs Actinotignum schaalii CCUG 27420, a genome-scale metabolic model of Actinotignum schaalii CCUG 27420. It holds 12 reactions and 6 genes.
The model file names no subsystems; reactions are grouped by the subsystem or pathway that their identifiers have in BiGG, VMH, KEGG or MetaCyc, so a group may be only a fragment of its pathway.

1. Murein D,D-carboxypeptidase (murein5p3p) (periplasm), EC 3.4.16.4
   H2O + Two linked disacharide pentapeptide and tripeptide murein units (uncrosslinked, middle of chain) → D-Alanine + Two linked disacharide tetrapeptide and tripeptide murein units (uncrosslinked, middle of chain)  (periplasm)
   Genes: FB03_RS07835 [WP_026428654_1]

2. Murein L,D-carboxypeptidase (murein4p3p) (periplasm), EC 3.4.17.13
   H2O + Two linked disacharide tetrapeptide and tripeptide murein units (uncrosslinked, middle of chain) → D-Alanine + Two linked disacharide tripeptide murein units (uncrosslinked, middle of chain)  (periplasm)

3. Murein polymerizing transglycosylase
   2 Undecaprenyl-diphospho-N-acetylmuramoyl-(N-acetylglucosamine)-L-ala-D-glu-meso-2,6-diaminopimeloyl-D-ala-D-ala [cytosol] → 2 H+ [cytosol] + 2 Undecaprenyl diphosphate [cytosol] + Two linked disacharide pentapeptide murein units (uncrosslinked, middle of chain) [periplasm]
   Genes: FB03_RS00875 [WP_026428578_1] or FB03_RS06375 [WP_026428898_1] or WP_026429062.1 or (FB03_RS06375 [WP_026428898_1] and murJ [WP_035277234_1])

4. Murein crosslinking transpeptidase 1A:(A2pm->D-ala) (periplasm)
   Two linked disacharide pentapeptide murein units (uncrosslinked, middle of chain) → D-Alanine + Two disacharide linked murein units, pentapeptide crosslinked tetrapeptide (A2pm->D-ala) (middle of chain)  (periplasm)
   Genes: FB03_RS06375 [WP_026428898_1] or FB03_RS06650 [WP_026428944_1]

5. Murein D,D-carboxypeptidase (murein5px4p) (periplasm), EC 3.4.16.4
   H2O + Two disacharide linked murein units, pentapeptide crosslinked tetrapeptide (A2pm->D-ala) (middle of chain) → D-Alanine + Two disacharide linked murein units, tetrapeptide corsslinked tetrapeptide (A2pm->D-ala) (middle of chain)  (periplasm)
   Genes: FB03_RS07835 [WP_026428654_1]

6. Murein crosslinking transpeptidase 1B:(A2pm->A2pm) (periplasm)
   Two linked disacharide pentapeptide murein units (uncrosslinked, middle of chain) → D-Alanyl-D-alanine + Two disacharide linked murein units, pentapeptide corsslinked tripeptide (A2pm->A2pm) (middle of chain)  (periplasm)
   Genes: FB03_RS06375 [WP_026428898_1] or FB03_RS06650 [WP_026428944_1]

7. Murein D,D-carboxypeptidase (murein5p5p) (periplasm), EC 3.4.16.4
   H2O + Two linked disacharide pentapeptide murein units (uncrosslinked, middle of chain) → D-Alanine + Two linked disacharide pentapeptide and tetrapeptide murein units (uncrosslinked, middle of chain)  (periplasm)
   Genes: FB03_RS07835 [WP_026428654_1]

8. Murein D,D-carboxypeptidase (murein5p4p) (periplasm), EC 3.4.16.4
   H2O + Two linked disacharide pentapeptide and tetrapeptide murein units (uncrosslinked, middle of chain) → D-Alanine + Two linked disacharide tetrapeptide murein units (uncrosslinked, middle of chain)  (periplasm)
   Genes: FB03_RS07835 [WP_026428654_1]

9. Murein L,D-carboxypeptidase (murein4p4p) (periplasm), EC 3.4.17.13
   H2O + Two linked disacharide tetrapeptide murein units (uncrosslinked, middle of chain) → D-Alanine + Two linked disacharide tetrapeptide and tripeptide murein units (uncrosslinked, middle of chain)  (periplasm)

10. Murein polymerizing transglycosylase 2 (three linked units)
   Undecaprenyl-diphospho-N-acetylmuramoyl-(N-acetylglucosamine)-L-ala-D-glu-meso-2,6-diaminopimeloyl-D-ala-D-ala [cytosol] + Two linked disacharide pentapeptide murein units (uncrosslinked, middle of chain) [periplasm] → H+ [cytosol] + Undecaprenyl diphosphate [cytosol] + Three linked disacharide pentapeptide murein units (uncrosslinked, middle of chain) [periplasm]
   Genes: FB03_RS06375 [WP_026428898_1] or (FB03_RS06375 [WP_026428898_1] and murJ [WP_035277234_1])

11. Murein crosslinking transpeptidase 1A:(A2pm->D-ala) (periplasm)
   Three linked disacharide pentapeptide murein units (uncrosslinked, middle of chain) → 2 D-Alanine + Three disacharide linked murein units (pentapeptide crosslinked tetrapeptide (A2pm->D-ala) tetrapeptide corsslinked tetrapeptide (A2pm->D-ala)) (middle of chain)  (periplasm)
   Genes: FB03_RS06375 [WP_026428898_1] or FB03_RS06650 [WP_026428944_1]

12. Murein D,D-carboxypeptidase (murein5px4px4p) (periplasm), EC 3.4.16.4
   H2O + Three disacharide linked murein units (pentapeptide crosslinked tetrapeptide (A2pm->D-ala) tetrapeptide corsslinked tetrapeptide (A2pm->D-ala)) (middle of chain) → D-Alanine + Three disacharide linked murein units (tetrapeptide crosslinked tetrapeptide (A2pm->D-ala) & tetrapeptide corsslinked tetrapeptide (A2pm->D-ala)) (middle of chain)  (periplasm)
   Genes: FB03_RS07835 [WP_026428654_1]

Genes: FB03_RS06375, FB03_RS06650, FB03_RS07835, FB03_RS00875, WP_026429062.1, murJ